Shoot (tiller) formation and regulation of tiller angle

Organism: Lupinus angustifolius
Source: Plant Reactome R-LAN-9924451; GO: gravitropism (GO:0009630)

Inferred computationally, by protein orthology, from the curated rice pathway; names of forms and residue numbers follow that pathway's proteins.

Parent pathway: Shoot gravitropism: development, growth, and architecture of shoot in response to gravity

Steps (the source gives no order):

Reaction 1: Transcription of LIC
Outputs: LOC109355579
Compartment: nucleoplasm
Negative regulators: BZR/BES
Where:
  BZR/BES = any of Homologues of BES like (LOC_Os07g39220), Homologues of BZR1 (LOC_Os01g10610)
  Homologues of BES like (LOC_Os07g39220) = any of LOC109358881, LOC109339770, LOC109326695, LOC109331704, LOC109343933, LOC109348679
  Homologues of BZR1 (LOC_Os01g10610) = any of LOC109348092, LOC109348093, LOC109333698, LOC109357103
Follows, from another pathway: Phospho BZR/BES is dephosphorylated (in Brassinosteroid signaling)

Reaction 2: Transcription of HSFA2D
Outputs: Homologues of HSFA2D
Compartment: nucleoplasm
Where:
  Homologues of HSFA2D = any of HSFA2D (LOC109339526), HSFA2D (LOC109348479), HSFA2D (LOC109357211)

Reaction 3: Transcription of WOX6
Outputs: Homologues of WOX6
Compartment: nucleoplasm
Negative regulators: OsHOX1-OsHOX28
Where:
  Homologues of WOX6 = any of WOX6 (LOC109358162), WOX6 (LOC109337395), WOX6 (LOC109358161), WOX6 (LOC109335690)
  OsHOX1-OsHOX28 = complex of Homologues of OsHOX1, Ghost homologue of OsHOX28
  Homologues of OsHOX1 = any of OsHOX1 (LOC109331451), OsHOX1 (LOC109333014)

Reaction 4: Expression of SAUR39
Outputs: Homologues of SAUR39
Compartment: cytosol
Where:
  Homologues of SAUR39 = any of SAUR39 (LOC109352902), SAUR39 (TanjilG_20113)

Reaction 5: Expression of OsEXPA5
Outputs: Homologues of EXPB5
Compartment: basolateral plasma membrane
Where:
  Homologues of EXPB5 = any of EXPB5 (LOC109341175), EXPB5 (LOC109342408), EXPB5 (LOC109341178)

Genes (25): LOC109326695, LOC109331451, LOC109331704, LOC109333014, LOC109333698, LOC109335690, LOC109337395, LOC109339526, LOC109339770, LOC109341175, LOC109341178, LOC109342408, LOC109343933, LOC109348092, LOC109348093, LOC109348479, LOC109348679, LOC109352902, LOC109355579, LOC109357103, LOC109357211, LOC109358161, LOC109358162, LOC109358881, TanjilG_20113